Target: Nefl
Organism: Mus musculus (translated from human by orthology)
Identifier: P08551
Protein name: Neurofilament light polypeptide

Regulation collected from pathway and interaction resources:
- Pkn1 (Serine/threonine-protein kinase N1) acts on Nefl [HINT, HPRD, HuRI, Lit-BM-17, PhosphoPoint, SPIKE; PMID 8621664, 16713569]
- Ywhag (14-3-3 protein gamma) inhibits Nefl [DOMINO, HINT, HPRD, SIGNOR, SPIKE; PMID 15324660, 23230147]
- Cdk5 (Cyclin-dependent kinase 5) acts on Nefl [PhosphoSite, iPTMnet; PMID 16452125]
- Prkaca (cAMP-dependent protein kinase catalytic subunit alpha) inhibits Nefl [SIGNOR; PMID 8019002]
- Trim2 (Tripartite motif-containing protein 2) inhibits Nefl [SIGNOR; PMID 18687884]
- Ywhab (14-3-3 protein beta/alpha) inhibits Nefl [SIGNOR; PMID 23230147]
- Ywhae (14-3-3 protein epsilon) inhibits Nefl [SIGNOR; PMID 23230147]
- Ywhaq (14-3-3 protein theta) inhibits Nefl [SIGNOR; PMID 23230147]
- Ywhaz (14-3-3 protein zeta/delta) inhibits Nefl [SIGNOR; PMID 23230147]
- Signalling regulators without a cited paper, each inhibits Nefl: Igfals, Sod1 [KEGG]
- Signalling regulators without a cited paper, each acts on Nefl: Mapk1 [PhosphoSite, iPTMnet]
- Fos (Protein c-Fos) induces transcription of Nefl [PAZAR, TRRUST, DoRothEA confidence A; PMID 8180132]
- Jun (Transcription factor Jun) induces transcription of Nefl [TRRUST, DoRothEA confidence D; PMID 8180132]
- Phosphorylation at Thr21 by Mapk1 [PhosphoSite]; Cdk5 [PhosphoSite]
- Phosphorylation at Ser56 by Prkaca [PhosphoSite]
- Phosphorylation at Ser58 by Camk2a [PhosphoSite]
- Phosphorylation at Ser473 by Csnk2a1 [PhosphoSite, RLIMS-P; PMID 27503460]; Plk1 [PhosphoSite]
- Binding partners, no direction known: App [HINT, InnateDB, Lit-BM-17, SPIKE; PMID 16049941, 25241761, 17145710]; Brd7 [HPRD, SPIKE; PMID 15383276, 16713569]; Cdk5rap2 [HPRD, SPIKE; PMID 16169070]; Chd3 [HPRD, SPIKE; PMID 15383276, 16713569]; Des [HINT, HuRI, IntAct; PMID 26871637, 33961781, 27107012, 32296183]; Gfap [HINT, HuRI, IntAct; PMID 26871637, 33961781, 32296183, 32814053]; Mtmr2 [HPRD, Lit-BM-17, SPIKE; PMID 12837694, 17145710]; Ndn [HINT, IntAct; PMID 26871637, 24722188, 32814053]; Nefh [BioGRID, HINT, HPRD; PMID 9388258, 33961781]; Nefm [HINT, HuRI, IntAct; PMID 33961781, 32296183]; Pias4 [HPRD, SPIKE; PMID 15383276, 16713569]; Skil [HINT, IntAct; PMID 26871637, 32814053]; Sync [HINT, IntAct; PMID 33961781, 32814053]; Tsc1 [HINT, HPRD, InnateDB, Lit-BM-17, SPIKE; PMID 12226091, 16713569]; Vim [HINT, HPRD, IntAct, Lit-BM-17, SPIKE; PMID 33961781, 35271311, 15383276, 27173435, 16713569]